Pathway: Phosphonate and phosphinate metabolism - Jejuibacter calystegiae
KEGG pathway izh00440
Organism: Jejuibacter calystegiae (Prokaryotes > Bacteria > Enterobacteria > Jejuibacter)
Projected from a reference pathway through KEGG orthologs, so not all of it need apply to this organism.
Class: Metabolism > Metabolism of other amino acids

## Reactions
Methylphosphonate => alpha-D-Ribose 1-methylphosphonate 5-triphosphate. ATP + Methylphosphonate <=> alpha-D-Ribose 1-methylphosphonate 5-triphosphate + Adenine (R10185, EC 2.7.8.37). Catalysed by alpha-D-ribose 1-methylphosphonate 5-triphosphate synthase subunit PhnL: phnL (FEM41_07545); alpha-D-ribose 1-methylphosphonate 5-triphosphate synthase subunit PhnI: FEM41_07560; alpha-D-ribose 1-methylphosphonate 5-triphosphate synthase subunit PhnH: phnH (FEM41_07565); alpha-D-ribose 1-methylphosphonate 5-triphosphate synthase subunit PhnG: phnG (FEM41_07570).
alpha-D-Ribose 1-methylphosphonate 5-triphosphate => alpha-D-Ribose 1-methylphosphonate 5-phosphate. alpha-D-Ribose 1-methylphosphonate 5-triphosphate + H2O <=> alpha-D-Ribose 1-methylphosphonate 5-phosphate + Diphosphate (R10186, EC 3.6.1.63). Catalysed by alpha-D-ribose 1-methylphosphonate 5-triphosphate diphosphatase: phnM (FEM41_07540).
alpha-D-Ribose 1-methylphosphonate 5-phosphate => Methane + alpha-D-Ribose 1,2-cyclic phosphate 5-phosphate. alpha-D-Ribose 1-methylphosphonate 5-phosphate + S-Adenosyl-L-methionine + Reduced acceptor <=> alpha-D-Ribose 1,2-cyclic phosphate 5-phosphate + Methane + L-Methionine + 5'-Deoxyadenosine + Acceptor (R10204, EC 4.7.1.1). Catalysed by alpha-D-ribose 1-methylphosphonate 5-phosphate C-P lyase: FEM41_07555.
alpha-D-Ribose 1,2-cyclic phosphate 5-phosphate => D-Ribose 1,5-bisphosphate. alpha-D-Ribose 1,2-cyclic phosphate 5-phosphate + H2O <=> D-Ribose 1,5-bisphosphate (R10205, EC 3.1.4.55). Catalysed by phosphoribosyl 1,2-cyclic phosphate phosphodiesterase: phnP (FEM41_07525), FEM41_11625.
2-Aminoethylphosphonate => 2-Acetamidoethylphosphonate. Acetyl-CoA + 2-Aminoethylphosphonate <=> 2-Acetamidoethylphosphonate + CoA (R11479, EC 2.3.1.280). Catalysed by (aminoalkyl)phosphonate N-acetyltransferase / [protein]-L-lysine N-acetyltransferase: phnO (FEM41_07530).
